Protoheme biosynthesis in Aliidiomarina sanyensis

Class: Porphyrin-containing compound metabolism. Proteins placed by automatic annotation (unreviewed entries).

Sub-pathway: protoheme from protoporphyrin-IX
Step 1 of 1: protoporphyrin ferrochelatase (EC 4.98.1.1); coproporphyrin ferrochelatase (EC 4.99.1.9). Genes: hemH (CWE11_10280, A0A432WCN8)
  heme b + 2 H(+) = protoporphyrin IX + Fe(2+) [RHEA:22584]
  Fe-coproporphyrin III + 2 H(+) = coproporphyrin III + Fe(2+) [RHEA:49572]

Not placed at a step:
Other members. Genes: CWE11_07715 (A0A432WFR0)
